Gut microbiome atlas model msp_0675: Sulfur metabolism
Organism: Sutterella sp. CAG:521 (metagenomic species pangenome msp_0675)
3 reactions.
The model file names no subsystems; reactions are grouped by the subsystem or pathway that their identifiers have in BiGG, VMH, KEGG or MetaCyc, so a group may be only a fragment of its pathway.

reaction | equation | compartment | EC | gene rule | PMID
rxn00360: 3'-Phospho-5'-adenylyl sulfate 3'(2')-phosphohydrolase | H2O + 3-phosphoadenylylsulfate => Phosphate + H+ + APS | cytosol | 3.1.3.7 | - | -
rxn11934: AMP,sulfite:(FAD) oxidoreductase | APS + FADH2 => FAD + AMP + Sulfite | cytosol | 1.8.99.2 | - | -
rxn00383: Sulfite:oxygen oxidoreductase | H2O + O2 + Sulfite => H2O2 + Sulfate + H+ | cytosol | 1.8.3.1 | - | -